Bifidobacterium longum subsp. infantis NCTC11817

Carbohydrate-active enzymes of this genome, by CAZy family (locus or protein name [GenBank protein]).
Taxonomy ID: 1682
Lineage: cellular organisms; Bacteria; Bacillati; Actinomycetota; Actinomycetes; Bifidobacteriales; Bifidobacteriaceae; Bifidobacterium; Bifidobacterium longum
Glycoside Hydrolases (GH) in 50 proteins; GlycosylTransferases (GT) in 30 proteins; Polysaccharide Lyases (PL) in 1 proteins; Carbohydrate Esterases (CE) in 3 proteins; Carbohydrate-Binding Modules (CBM) in 8 proteins

GH1 (1): NCTC11817_02037 (fragment) [VEG43453.1]
GH2 (3): NCTC11817_02480 (Lacz1) [VEG44478.1]; NCTC11817_02026 (UidA) (fragment) [VEG43431.1]; NCTC11817_00275 (Lacz_1) [VEG40047.1]
GH3 (2): NCTC11817_00646 (BglB) [VEG40767.1]; NCTC11817_01972 (YbbD) [VEG43324.1]
GH5 (2): NCTC11817_00643 (CelC) [VEG40761.1]; NCTC11817_02520 [VEG44600.1]
GH13 (6): NCTC11817_02423 (fragment) [VEG44323.1]; NCTC11817_00139 (TreA) [VEG39775.1]; NCTC11817_02601 (MalL) [VEG44819.1]; NCTC11817_00289 (DexA) [VEG40070.1]; NCTC11817_01748 [VEG42894.1]; NCTC11817_00131 (GtfA) [VEG39759.1]
GH18 (1): NCTC11817_02615 (Endof2) [VEG44861.1]
GH20 (3): NCTC11817_02500 [VEG44538.1]; NCTC11817_00755 [VEG40981.1]; NCTC11817_00477 [VEG40447.1]
GH25 (1): NCTC11817_01131 [VEG41715.1]
GH25+CBM50 (3): NCTC11817_01959 (Acm_3) [VEG43300.1]; NCTC11817_01767 (Acm_2) [VEG42930.1]; NCTC11817_01680 (Acm_1) [VEG42760.1]
GH29 (3): NCTC11817_02482 [VEG44484.1]; NCTC11817_00256 [VEG40009.1]; NCTC11817_00442 [VEG40377.1]
GH32 (2): NCTC11817_02190 (Saca_2) [VEG43752.1]; NCTC11817_00811 (Saca_1) [VEG41092.1]
GH33 (2): NCTC11817_02494 (NedA) [VEG44520.1]; NCTC11817_00667 (NanA) [VEG40809.1]
GH36 (1): NCTC11817_02607 (RafA) [VEG44838.1]
GH38 (1): NCTC11817_00894 (MngB) [VEG41253.1]
GH42 (3): NCTC11817_02252 (Bgab_2) [VEG43872.1]; NCTC11817_02151 (B-galIII) [VEG43674.1]; NCTC11817_02560 (Lacz_3) [VEG44720.1]
GH43 (1): NCTC11817_02555 (XynD) [VEG44705.1]
GH51 (1): NCTC11817_02123 [VEG43620.1]
GH77 (2): NCTC11817_02379 (Malq2) [VEG44204.1]; NCTC11817_00141 (Malq1) [VEG39784.1]
GH95 (1): NCTC11817_02481 [VEG44481.1]
GH112 (1): NCTC11817_02307 [VEG43992.1]
GH125 (1): NCTC11817_00902 [VEG41267.1]
GH129 (1): NCTC11817_01569 [VEG42544.1]
GH151 (2): NCTC11817_00293 (fragment) [VEG40078.1]; NCTC11817_00358 (Lacz_2) [VEG40231.1]
GH172 (1): NCTC11817_00047 [VEG39546.1]
GH184 (1): NCTC11817_01730 (Czcd2) [VEG42858.1]
GHnc (1): NCTC11817_02212 [VEG43796.1]
GT2 (10): NCTC11817_00560 (PgaC) [VEG40606.1]; NCTC11817_00558 (Kfoc_2) [VEG40602.1]; NCTC11817_02238 (Hyad_1) [VEG43843.1]; NCTC11817_02626 (Wcaa2) [VEG44891.1]; NCTC11817_02234 (Kfoc_3) [VEG43835.1]; NCTC11817_02241 (Hyad_2) [VEG43849.1]; NCTC11817_00226 (Kfoc_1) [VEG39945.1]; NCTC11817_00747 [VEG40965.1]; NCTC11817_00042 (fragment) [VEG39536.1]; NCTC11817_02524 [VEG44612.1]
GT2+GT111+GT8 (1): NCTC11817_02528 (Gspa_1) [VEG44624.1]
GT4 (4): NCTC11817_00650 [VEG40775.1]; NCTC11817_01567 (GlgA) [VEG42540.1]; NCTC11817_02239 (PimC) [VEG43845.1]; NCTC11817_02071 (MgtA) [VEG43519.1]
GT14 (1): NCTC11817_02236 [VEG43839.1]
GT28 (1): NCTC11817_00883 (MurG) [VEG41233.1]
GT35 (1): NCTC11817_00070 (GlgP) [VEG39585.1]
GT51 (2): NCTC11817_00172 (MrcA) [VEG39846.1]; NCTC11817_02201 (PonA) [VEG43774.1]
GT111 (1): NCTC11817_02242 [VEG43851.1]
GT111+GT8 (1): NCTC11817_02531 (Gspa_2) [VEG44632.1]
GT119 (2): NCTC11817_00882 (Ftsw1) [VEG41231.1]; NCTC11817_00080 (FtsW) [VEG39602.1]
GT122 (1): NCTC11817_02240 [VEG43847.1]
GTnc (2): NCTC11817_02237 [VEG43841.1]; NCTC11817_01887 [VEG43156.1]
PL27 (1): NCTC11817_00391 [VEG40286.1]
CE2 (1): NCTC11817_02038 (CelE) [VEG43455.1]
CE9 (1): NCTC11817_00908 (NagA) [VEG41279.1]
CBM48+GH13 (3): NCTC11817_02376 (Glgx_2) [VEG44195.1]; NCTC11817_01879 (GlgB) [VEG43140.1]; NCTC11817_01857 (Glgx_1) [VEG43098.1]
CBM50 (1): NCTC11817_00870 [VEG41202.1]
CBM114+CE26 (1): NCTC11817_00649 [VEG40773.1]